Glycine and Serine Metabolism in Spirulina major PCC 6313
Subsystem of EMBL GEMs Spirulina major PCC 6313, a genome-scale metabolic model of Spirulina major PCC 6313. It holds 10 reactions and 7 genes.
The model file names no subsystems; reactions are grouped by the subsystem or pathway that their identifiers have in BiGG, VMH, KEGG or MetaCyc, so a group may be only a fragment of its pathway.

- L-Alanine + Glyoxylate <=> Glycine + Pyruvate in the cytosol. Alanine glyoxylate aminotransferase  irreversible (EC 2.6.1.44), encoded by WP_072622236.1.
- L-Serine + 5,6,7,8-Tetrahydrofolate <=> Glycine + H2O + 5,10-Methylenetetrahydrofolate in the cytosol. Glycine hydroxymethyltransferase, reversible (EC 2.1.2.1), encoded by WP_072620923.1.
- Acetyl-CoA + Glycine <=> L-2-Amino-3-oxobutanoate + CoA in the cytosol. Glycine C-acetyltransferase (EC 2.3.1.37), encoded by WP_072622525.1.
- NADP+ + D-Serine <=> 2-Aminomalonate semialdehyde + H+ + NADPH in the cytosol. D-serine dehydrogenase, encoded by WP_084668902.1.
- NADP+ + L-Serine <=> 2-Aminomalonate semialdehyde + H+ + NADPH in the cytosol. L-serine dehydrogenase (EC 1.1.1.276), encoded by WP_084668902.1.
- 3-Phospho-D-glycerate + NAD+ => 3-Phosphohydroxypyruvate + H+ + NADH in the cytosol. Phosphoglycerate dehydrogenase (EC 1.1.1.95), encoded by WP_072620701.1.
- 3-Phosphohydroxypyruvate + L-Glutamate => 2-Oxoglutarate + O-Phospho-L-serine in the cytosol. Phosphoserine transaminase (EC 2.6.1.52), no gene assigned.
- H2O + O-Phospho-L-serine => Phosphate + L-Serine in the cytosol. Phosphoserine phosphatase (L-serine) (EC 3.1.3.3), encoded by WP_072619245.1.
- L-Serine => Ammonium + Pyruvate in the cytosol. L-serine deaminase (EC 4.3.1.19), encoded by WP_072622983.1.
- NAD+ + L-Threonine => L-2-Amino-3-oxobutanoate + H+ + NADH in the cytosol. L-threonine dehydrogenase (EC 1.1.1.103), no gene assigned.